Ribosome 30S subunit in Verrucomicrobia bacterium IMCC26134

Genome GCA_000972765.1 (Verrucomicrobiota); 21 of 21 orthologous groups present.

- RpsA, Ribosomal protein S1 (COG0539): IMCC26134_08365 (AKC84015.1, 552 aa)
- RpsB, Ribosomal protein S2 (COG0052): IMCC26134_10615 (AKC83119.1, 290 aa)
- RpsC, Ribosomal protein S3 (COG0092): IMCC26134_13100 (AKC83474.1, 210 aa)
- RpsD, Ribosomal protein S4 or related protein (COG0522): IMCC26134_13010 (AKC83457.1, 203 aa)
- RpsE, Ribosomal protein S5 (COG0098): IMCC26134_13045 (AKC83463.1, 173 aa)
- RpsF, Ribosomal protein S6 (COG0360): IMCC26134_11045 (AKC83180.1, 98 aa)
- RpsG, Ribosomal protein S7 (COG0049): IMCC26134_13145 (AKC83483.1, 157 aa)
- RpsH, Ribosomal protein S8 (COG0096): IMCC26134_13060 (AKC83466.1, 130 aa)
- RpsI, Ribosomal protein S9 (COG0103): IMCC26134_01440 (AKC81768.1, 132 aa)
- RpsJ, Ribosomal protein S10 (COG0051): IMCC26134_13135 (AKC83481.1, 102 aa)
- RpsK, Ribosomal protein S11 (COG0100): IMCC26134_13015 (AKC84142.1, 125 aa)
- RpsL, Ribosomal protein S12 (COG0048): IMCC26134_13150 (AKC83484.1, 132 aa)
- RpsM, Ribosomal protein S13 (COG0099): IMCC26134_13020 (AKC83458.1, 125 aa)
- RpsN, Ribosomal protein S14 (COG0199): IMCC26134_13065 (AKC83467.1, 101 aa)
- RpsO, Ribosomal protein S15P/S13E (COG0184): IMCC26134_04690 (AKC82244.1, 87 aa)
- RpsP, Ribosomal protein S16 (COG0228): IMCC26134_03895 (AKC82136.1, 87 aa)
- RpsQ, Ribosomal protein S17 (COG0186): IMCC26134_13085 (AKC83471.1, 105 aa)
- RpsR, Ribosomal protein S18 (COG0238): IMCC26134_01285 (AKC81750.1, 65 aa)
- RpsS, Ribosomal protein S19 (COG0185): IMCC26134_13110 (AKC83476.1, 91 aa)
- RpsT, Ribosomal protein S20 (COG0268): IMCC26134_05585 (AKC82378.1, 86 aa)
- RpsU, Ribosomal protein S21 (COG0828): IMCC26134_07450 (AKC82641.1, 65 aa)
